EMBL GEMs Novosphingobium lentum NBRC 107847: Alanine and Aspartate Metabolism
Organism: Novosphingobium lentum NBRC 107847
6 reactions and 7 genes.
The model file names no subsystems; reactions are grouped by the subsystem or pathway that their identifiers have in BiGG, VMH, KEGG or MetaCyc, so a group may be only a fragment of its pathway.

1. Alanine racemase (ALAR), EC 5.1.1.1
   L-Alanine <=> D-Alanine  (cytosol)
   Genes: WP_068075994.1

2. L-alanine transaminase (ALATA_L), EC 2.6.1.2
   2-Oxoglutarate + L-Alanine <=> L-Glutamate + Pyruvate  (cytosol)
   Genes: WP_068077355.1

3. Aspartate transaminase (ASPTA), EC 2.6.1.1
   2-Oxoglutarate + L-Aspartate <=> L-Glutamate + Oxaloacetate  (cytosol)
   Genes: WP_068074914.1 or WP_084355810.1

4. L-asparaginase (ASNN), EC 3.5.1.38
   L-Asparagine + H2O => L-Aspartate + Ammonium  (cytosol)
   Genes: WP_068073287.1

5. Asparagine synthase (glutamine-hydrolysing) (ASNS1), EC 6.3.5.4
   L-Aspartate + ATP + L-Glutamine + H2O => AMP + L-Asparagine + L-Glutamate + H+ + Diphosphate  (cytosol)
   Genes: WP_068077111.1

6. L-aspartate oxidase (ASPO1), EC 1.4.3.2
   L-Aspartate + H2O + O2 => Hydrogen peroxide + Ammonium + Oxaloacetate  (cytosol)
   Genes: WP_068071127.1

Genes: WP_068075994.1, WP_068077355.1, WP_068073287.1, WP_068077111.1, WP_068071127.1, WP_068074914.1, WP_084355810.1